One subsystem of pAo_NRRL_471 (panAsp-GEM), a genome-scale metabolic model of Aspergillus oryzae: 49 reactions and 112 genes.

1. UDP-N-acetylglucosamine pyrophosphorylase, EC 2.7.7.23
   N-acetyl-D-glucosamine 1-phosphate + UTP ⇌ diphosphate + UDP-N-acetyl-D-glucosamine  (cytoplasm)
   Genes: cluster_7119

2. UDP-glucose 4-epimerase, EC 5.1.3.7
   UDP-N-acetyl-D-glucosamine ⇌ UDP-N-acetyl-D-galactosamine  (cytoplasm)
   Genes: cluster_11350 or cluster_9789

3. Chitin synthase, EC 2.4.1.16
   UDP-N-acetyl-D-glucosamine → chitin + UDP  (cytoplasm)
   Genes: cluster_1019 or cluster_1371 or cluster_1915 or cluster_355 or cluster_459 or cluster_497 or cluster_948

4. Chitinase, EC 3.2.1.14
   2 chitin + H2O → chitobiose  (cytoplasm)
   Genes: cluster_10481 or cluster_2255 or cluster_2282 or cluster_2472 or cluster_2677 or cluster_2980 or cluster_3017 or cluster_9135 or cluster_9473

5. Beta-N-acetylglucosaminidase, EC 3.2.1.52
   chitobiose + H2O → 2 N-acetyl-D-glucosamine  (cytoplasm)
   Genes: cluster_1291

6. N-acetylglucosamine kinase, EC 2.7.1.59
   ATP + N-acetyl-D-glucosamine → ADP + N-acetyl-D-glucosamine 6-phosphate  (cytoplasm)
   Genes: cluster_4961

7. N-acetylglucosamine-6-phosphate deacetylase, EC 3.5.1.25
   H2O + N-acetyl-D-glucosamine 6-phosphate → acetate + D-glucosamine 6-phosphate  (cytoplasm)
   Genes: cluster_9916

8. Glucosamine-6-phosphate deaminase, EC 3.5.99.6
   D-glucosamine 6-phosphate + H2O → beta-D-fructofuranose 6-phosphate + NH3  (cytoplasm)
   Genes: cluster_11415

9. Chitinase, EC 3.2.1.14
   chitin + H2O → N-acetyl-D-glucosamine  (cytoplasm)
   Genes: cluster_10481 or cluster_2255 or cluster_2282 or cluster_2472 or cluster_2677 or cluster_2980 or cluster_3017 or cluster_9135 or cluster_9473

10. Chitin deacetylase, EC 3.5.1.41
   chitin + H2O → acetate + chitosan  (cytoplasm)
   Genes: cluster_15147 or cluster_3356

11. Chitosanase, EC 3.2.1.132
   chitosan → D-glucosamine  (cytoplasm)
   Genes: cluster_11073

12. Hexokinase, EC 2.7.1.1
   ATP + D-glucosamine → ADP + D-glucosamine 6-phosphate  (cytoplasm)
   Genes: cluster_2990 or cluster_3368 or cluster_3971 or cluster_5714 or cluster_7071

13. 1,3-beta-glucan synthase, EC 2.4.1.34
   UDP-glucose → 1,3-beta-D-glucan + UDP  (cytoplasm)
   Genes: cluster_158 or (cluster_93 and cluster_7531)

14. Exo-beta-1,3-glucanase, EC 3.2.1.58
   1,3-beta-D-glucan → alpha-D-glucose  (cytoplasm)
   Genes: cluster_809

15. Endoglucanase, EC 3.2.1.4
   cellulose → 1,3-beta-D-glucan  (extracellular)
   Genes: cluster_10656 or cluster_11046 or cluster_14827 or cluster_6669 or cluster_7843

16. Exo-beta-1,3-glucanase, EC 3.2.1.58
   1,3-beta-D-glucan → alpha-D-glucose  (extracellular)
   Genes: cluster_214 or cluster_2563 or cluster_2709 or cluster_3375

17. Cellulose 1,4-beta-cellobiosidase, EC 3.2.1.91
   6 cellulose + 6 H2O → cellobiose + cellotriose + D-glucose  (extracellular)
   Genes: cluster_463 or cluster_7389 or cluster_8424

18. Endoglucanase, EC 3.2.1.4
   cellobiose → 2 1,3-beta-D-glucan  (extracellular)
   Genes: cluster_10656 or cluster_11046 or cluster_14827 or cluster_6669 or cluster_7843

19. Beta-glucosidase, EC 3.2.1.21
   cellobiose + H2O → 2 beta-D-glucose  (extracellular)
   Genes: cluster_1145 or cluster_2612 or cluster_3061 or cluster_3986 or cluster_5342

20. Cellobiose dehydrogenase, EC 1.1.99.18
   cellobiose ⇌ cellobiono-1,5-lactone + 2 hydrogen  (extracellular)
   Genes: cluster_10235 or cluster_3286

21. Beta-glucosidase, EC 3.2.1.21
   cellobiose + H2O → 2 beta-D-glucose  (cytoplasm)
   Genes: cluster_2603 or cluster_269 or cluster_3320 or cluster_3664 or cluster_430 or cluster_443 or cluster_51 or cluster_793 or cluster_8594

22. Cellobiose dehydrogenase, EC 1.1.99.18
   cellobiose ⇌ cellobiono-1,5-lactone + 2 hydrogen  (cytoplasm)
   Genes: cluster_10989 or cluster_2664 or cluster_7046

23. Glucoamylase, EC 3.2.1.3
   glycogen → alpha-D-glucose  (extracellular)
   Genes: cluster_1983 or cluster_3889 or cluster_5444

24. Glucoamylase, EC 3.2.1.3
   starch → alpha-D-glucose  (extracellular)
   Genes: cluster_1983 or cluster_3889 or cluster_5444

25. Glycogen synthase, EC 2.4.1.11
   UDP-glucose → glycogenin + UDP  (cytoplasm)
   Genes: cluster_1960

26. 1,4-alpha-glucan branching enzyme, EC 2.4.1.18
   glycogenin → glycogen  (cytoplasm)
   Genes: cluster_1211

27. Glycogen phosphorylase, EC 2.4.1.1
   glycogen + phosphate → alpha-D-glucose 1-phosphate + limited dextrin-[glycogen phosphorylase]  (cytoplasm)
   Genes: cluster_2911

28. Amylo-1,6-glucosidase, EC 3.2.1.33
   limited dextrin-[glycogen phosphorylase] + H2O → limited dextrin-[debranched glycogen phosphorylase] + maltotetraose  (cytoplasm)
   Genes: cluster_84

29. Glycogen phosphorylase, EC 2.4.1.1
   maltotetraose + phosphate → alpha-D-glucose 1-phosphate + maltotriose  (cytoplasm)
   Genes: cluster_2911

30. Alpha-glucosidase, EC 3.2.1.20
   H2O + maltotriose → alpha-D-glucose + maltose  (cytoplasm)
   Genes: cluster_254 or cluster_3028 or cluster_569 or cluster_6354 or cluster_808

31. Amylo-1,6-glucosidase, EC 2.4.1.25
   maltose + maltotriose → beta-D-glucose + maltotetraose  (cytoplasm)
   Genes: cluster_84

32. Alpha-amylase, EC 3.2.1.1
   glycogen → alpha-D-glucose  (cytoplasm)
   Genes: cluster_1345 or cluster_1983

33. Exo-polygalacturonase, EC 3.2.1.67
   H2O + pectate → D-galacturonate  (extracellular)
   Genes: cluster_1612

34. D-Galacturonate reductase, EC 1.1.1.19
   D-galacturonate + NADPH ⇌ L-galactonate + NADP(+)  (cytoplasm)

35. L-Galactonate dehydratase, EC 4.2.1.-
   L-galactonate → H2O + L-threo-3-deoxy-hexulosonate  (cytoplasm)

36. L-threo-3-deoxy-hexulosonate aldolase, EC 4.1.2.-
   L-threo-3-deoxy-hexulosonate ⇌ L-glyceraldehyde + pyruvate  (cytoplasm)

37. Glyceraldehyde reductase, EC 1.1.1.21
   L-glyceraldehyde + NADPH → glycerol + NADP(+)  (cytoplasm)

38. Chitinase, EC 3.2.1.14
   2 chitin + H2O → chitobiose  (extracellular)
   Genes: cluster_1060 or cluster_1247 or cluster_9381

39. Beta-N-acetylglucosaminidase, EC 3.2.1.52
   chitobiose + H2O → 2 N-acetyl-D-glucosamine  (extracellular)
   Genes: cluster_5977

40. Chitinase, EC 3.2.1.14
   chitin + H2O → N-acetyl-D-glucosamine  (extracellular)
   Genes: cluster_1060 or cluster_1247 or cluster_9381

41. Chitin deacetylase, EC 3.5.1.41
   chitin + H2O → acetate + chitosan  (extracellular)
   Genes: cluster_3356

42. Chitosanase, EC 3.2.1.132
   chitosan → D-glucosamine  (extracellular)
   Genes: cluster_10982

43. Alpha-amylase, EC 3.2.1.1
   starch → alpha-D-glucose  (cytoplasm)
   Genes: cluster_1345 or cluster_1983

44. Mannosyl-oligosaccharide 1,2-alpha-mannosidase, EC 3.2.1.113
   mannans + H2O → D-mannose  (cytoplasm)
   Genes: cluster_1538 or cluster_1860 or cluster_3288 or cluster_5483 or cluster_725 or cluster_7888 or cluster_973

45. Beta-mannosidase, EC 3.2.1.25
   mannans + H2O → D-mannose  (extracellular)
   Genes: cluster_3237

46. Endo-polygalacturonase, EC 3.2.1.15
   pectate → D-galacturonate  (extracellular)
   Genes: cluster_3402 or cluster_6596 or cluster_8369

47. Alpha-L-arabinofuranosidase, EC 3.2.1.55
   alpha-L-arabinan → L-arabinose  (extracellular)
   Genes: cluster_10312 or cluster_1870 or cluster_3452 or cluster_5448 or cluster_7612 or cluster_8116 or cluster_884

48. Beta-xylosidase, EC 3.2.1.37
   xylans → D-xylose  (extracellular)
   Genes: cluster_12537 or cluster_13201 or cluster_2800 or cluster_3181 or cluster_3615 or cluster_3666 or cluster_7785

49. Beta-xylosidase, EC 3.2.1.37
   xylans → D-xylose  (cytoplasm)
   Genes: cluster_12644 or cluster_635

Genes: cluster_7119, cluster_11350, cluster_9789, cluster_158, cluster_93, cluster_7531, cluster_10656, cluster_11046, cluster_14827, cluster_6669, cluster_7843, cluster_463, cluster_7389, cluster_8424, cluster_2603, cluster_269, cluster_3320, cluster_3664, cluster_430, cluster_443, cluster_51, cluster_793, cluster_8594, cluster_1145, cluster_2612, cluster_3061, cluster_3986, cluster_5342, cluster_10235, cluster_3286, cluster_10989, cluster_2664, cluster_7046, cluster_1983, cluster_3889, cluster_5444, cluster_1960, cluster_1211, cluster_2911, cluster_84, cluster_254, cluster_3028, cluster_569, cluster_6354, cluster_808, cluster_1612, cluster_1291, cluster_5977, cluster_10481, cluster_2255, cluster_2282, cluster_2472, cluster_2677, cluster_2980, cluster_3017, cluster_9135, cluster_9473, cluster_1060, cluster_1247, cluster_9381, cluster_4961, cluster_9916, cluster_11415, cluster_2990, cluster_3368, cluster_3971, cluster_5714, cluster_7071, cluster_1019, cluster_1371, cluster_1915, cluster_355, cluster_459, cluster_497, cluster_948, cluster_3356, cluster_15147, cluster_11073, cluster_10982, cluster_809, cluster_214, cluster_2563, cluster_2709, cluster_3375, cluster_1345, cluster_1538, cluster_1860, cluster_3288, cluster_5483, cluster_725, cluster_7888, cluster_973, cluster_3237, cluster_3402, cluster_6596, cluster_8369, cluster_10312, cluster_1870, cluster_3452, cluster_5448, cluster_7612, cluster_8116, cluster_884, cluster_12537, cluster_13201, cluster_2800, cluster_3181, cluster_3615, cluster_3666, cluster_7785, cluster_12644, cluster_635

Subsystem: Polysaccharide metabolism (Starch, Cellulose, Chitin, and Xylan)